Organism: Salmonella enterica subsp. arizonae. Proteins placed by automatic annotation (unreviewed entries).

Member: enoyl-[acyl-carrier-protein] reductase (NADH) (EC 1.3.1.9). Genes: fabI (NCTC7307_02743, A0A2X4TE01)
  a 2,3-saturated acyl-[ACP] + NAD(+) = a (2E)-enoyl-[ACP] + NADH + H(+) [RHEA:10240]
Member: beta-ketoacyl-[acyl-carrier-protein] synthase III (EC 2.3.1.180). Genes: fabH (NCTC7307_03368, A0A2X4TG63)
  malonyl-[ACP] + acetyl-CoA + H(+) = 3-oxobutanoyl-[ACP] + CO2 + CoA [RHEA:12080]
Member: 3-oxoacyl-[acyl-carrier-protein] reductase (EC 1.1.1.100). Genes: fabG_2 (NCTC7307_03366, A0A2X4TDM9)
  a (3R)-hydroxyacyl-[ACP] + NADP(+) = a 3-oxoacyl-[ACP] + NADPH + H(+) [RHEA:17397]
Member: beta-ketoacyl-[acyl-carrier-protein] synthase I (EC 2.3.1.41). Genes: fabB (NCTC7307_01772, A0A2X4TQU1)
  a fatty acyl-[ACP] + malonyl-[ACP] + H(+) = a 3-oxoacyl-[ACP] + holo-[ACP] + CO2 [RHEA:22836]
  (3Z)-decenoyl-[ACP] + malonyl-[ACP] + H(+) = 3-oxo-(5Z)-dodecenoyl-[ACP] + holo-[ACP] + CO2 [RHEA:54940]
Member: beta-ketoacyl-[acyl-carrier-protein] synthase I (EC 2.3.1.41); beta-ketoacyl-[acyl-carrier-protein] synthase II (EC 2.3.1.179). Genes: fabF (NCTC7307_03364, A0A2X4WFG6)
  a fatty acyl-[ACP] + malonyl-[ACP] + H(+) = a 3-oxoacyl-[ACP] + holo-[ACP] + CO2 [RHEA:22836]
  (9Z)-hexadecenoyl-[ACP] + malonyl-[ACP] + H(+) = 3-oxo-(11Z)-octadecenoyl-[ACP] + holo-[ACP] + CO2 [RHEA:55040]
Member: [acyl-carrier-protein] S-malonyltransferase (EC 2.3.1.39). Genes: fabD_1 (NCTC7307_00441, A0A2X4SX55), fabD_2 (NCTC7307_03367, A0A2X4TSH1)
  holo-[ACP] + malonyl-CoA = malonyl-[ACP] + CoA [RHEA:41792]
Member: oxaloacetate decarboxylase (Na(+) extruding) (EC 7.2.4.2). Genes: accB (NCTC7307_00545, A0A2X4TEG7)
  oxaloacetate + 2 Na(+)(in) + H(+) = pyruvate + 2 Na(+)(out) + CO2 [RHEA:57724]
Other members. Genes: acpP_1 (NCTC7307_01234, A0A2X4T5P1), acpP_2 (NCTC7307_03365, A0A2X4TDN0), fabA_1 (NCTC7307_03531, A0A2X4TV49), fabA_2 (NCTC7307_03532, A0A2X4WGH2)

Pathway: fatty acid biosynthesis (lipid metabolism) in Salmonella enterica subsp. arizonae.
